RNA processing > organelle machinery > RNA modification > C-to-U RNA editing > PPR-type RNA editing factor activities > RNA editing factor (OTP85)
Phyllostachys edulis, MapMan bin assignment (PLAZA 5.0)

Identifier: 16.11.3.3.4.50
Parent bin: RNA processing > organelle machinery > RNA modification > C-to-U RNA editing > PPR-type RNA editing factor activities

Genes assigned to this bin (1):
- PH02Gene06724
